Threonine and Lysine Metabolism in Actinoplanes derwentensis DSM 43941
Subsystem of EMBL GEMs Actinoplanes derwentensis DSM 43941, a genome-scale metabolic model of Actinoplanes derwentensis DSM 43941. It holds 14 reactions and 25 genes.
The model file names no subsystems; reactions are grouped by the subsystem or pathway that their identifiers have in BiGG, VMH, KEGG or MetaCyc, so a group may be only a fragment of its pathway.

reaction | equation | compartment | EC | gene rule | PMID
ASPK: Aspartate kinase | L-Aspartate + ATP <-> 4-Phospho-L-aspartate + ADP | cytosol | 2.7.2.4 | WP_092551532.1 | -
ASAD: Aspartate-semialdehyde dehydrogenase | L-Aspartate 4-semialdehyde + NADP+ + Phosphate <-> 4-Phospho-L-aspartate + H+ + NADPH | cytosol | 1.2.1.11 | WP_092547059.1 or WP_092551535.1 | -
ATHRDHr: L-allo-threonine dehydrogenase | L-Allo-threonine + NADP+ <-> L-2-Amino-3-oxobutanoate + H+ + NADPH | cytosol | 1.1.1.381 | WP_092545760.1 or WP_092552092.1 | -
HSDy: Homoserine dehydrogenase (NADPH) | L-Homoserine + NADP+ <-> L-Aspartate 4-semialdehyde + H+ + NADPH | cytosol | 1.1.1.3 | WP_092553056.1 | -
DHDPS: Dihydrodipicolinate synthase | L-Aspartate 4-semialdehyde + Pyruvate -> 2,3-Dihydrodipicolinate + H+ + 2 H2O | cytosol | - | WP_092542977.1 or WP_092543504.1 or WP_092553720.1 | -
DHDPRy: Dihydrodipicolinate reductase (NADPH) | 2,3-Dihydrodipicolinate + H+ + NADPH -> NADP+ + 2,3,4,5-Tetrahydrodipicolinate | cytosol | 1.3.1.26 | WP_092553712.1 | -
THDPS: Tetrahydrodipicolinate succinylase | H2O + Succinyl-CoA + 2,3,4,5-Tetrahydrodipicolinate -> CoA + N-Succinyl-2-L-amino-6-oxoheptanedioate | cytosol | 2.3.1.117 | WP_092545652.1 or WP_092558228.1 | -
SDPTA: Succinyldiaminopimelate transaminase | 2-Oxoglutarate + N-Succinyl-LL-2,6-diaminoheptanedioate <-> L-Glutamate + N-Succinyl-2-L-amino-6-oxoheptanedioate | cytosol | 2.6.1.17 | WP_092552694.1 or WP_092556463.1 | -
HSK: Homoserine kinase | ATP + L-Homoserine -> ADP + H+ + O-Phospho-L-homoserine | cytosol | 2.7.1.39 | WP_092553071.1 | -
THRS: Threonine synthase | H2O + O-Phospho-L-homoserine -> Phosphate + L-Threonine | cytosol | 4.2.3.1 | WP_092551836.1 or WP_092553059.1 | -
SDPDS: Succinyl-diaminopimelate desuccinylase | H2O + N-Succinyl-LL-2,6-diaminoheptanedioate -> LL-2,6-Diaminoheptanedioate + Succinate | cytosol | 3.5.1.18 | WP_092540697.1 or WP_092545358.1 or WP_092555265.1 | -
DAPE: Diaminopimelate epimerase | LL-2,6-Diaminoheptanedioate <-> Meso-2,6-Diaminoheptanedioate | cytosol | 5.1.1.7 | WP_092553813.1 | -
DAPDC: Diaminopimelate decarboxylase | Meso-2,6-Diaminoheptanedioate + H+ -> CO2 + L-Lysine | cytosol | 4.1.1.20 | WP_092543671.1 or WP_092546610.1 or WP_092553053.1 | -
LYSDC: Lysine decarboxylase | H+ + L-Lysine -> 1,5-Diaminopentane + CO2 | cytosol | 4.1.1.18 | WP_092544734.1 | -

Genes: WP_092547059.1, WP_092551535.1, WP_092551532.1, WP_092545760.1, WP_092552092.1, WP_092543671.1, WP_092546610.1, WP_092553053.1, WP_092553813.1, WP_092553712.1, WP_092542977.1, WP_092543504.1, WP_092553720.1, WP_092553056.1, WP_092553071.1, WP_092544734.1, WP_092540697.1, WP_092545358.1, WP_092555265.1, WP_092552694.1, WP_092556463.1, WP_092545652.1, WP_092558228.1, WP_092551836.1, WP_092553059.1